Organism: Tropheryma whipplei Twist, genome GCF_000007485.1 (Actinomycetota); 8 of 18 orthologous groups of one pathway present.

- Pgi, Glucose-6-phosphate isomerase (COG0166; EC 5.3.1.9): TWT_RS01990 (WP_044143919.1, 536 aa)
  alpha-D-glucose 6-phosphate = beta-D-fructose 6-phosphate
- RbsK, 6-phosphofructokinase, ribokinase family (COG0524; EC 2.7.1.11): TWT_RS03680 (WP_011096605.1, 314 aa)
  beta-D-fructose 6-phosphate + ATP = beta-D-fructose 1,6-bisphosphate + ADP + H(+)
- TpiA, Triosephosphate isomerase (COG0149; EC 5.3.1.1): TWT_RS01790 (WP_011102491.1, 293 aa)
  D-glyceraldehyde 3-phosphate = dihydroxyacetone phosphate
- GapA, Glyceraldehyde-3-phosphate dehydrogenase (COG0057; EC 1.2.1.12): TWT_RS01780 (WP_011102489.1, 337 aa)
  D-glyceraldehyde 3-phosphate + phosphate + NAD(+) = (2R)-3-phospho-glyceroyl phosphate + NADH + H(+)
- Pgk, 3-phosphoglycerate kinase (COG0126; EC 2.7.2.3): TWT_RS01785 (WP_011102490.1, 395 aa)
  (2R)-3-phosphoglycerate + ATP = (2R)-3-phospho-glyceroyl phosphate + ADP
- GpmA, Phosphoglycerate mutase, BPG-dependent (COG0588; EC 5.4.2.11): TWT_RS03725 (WP_011096615.1, 221 aa)
  (2R)-2-phosphoglycerate = (2R)-3-phosphoglycerate
- Eno, Enolase (COG0148; EC 4.2.1.11): TWT_RS04370 (WP_011096730.1, 428 aa)
  (2R)-2-phosphoglycerate = phosphoenolpyruvate + H2O
- PykF, Pyruvate kinase (COG0469; EC 2.7.1.40): TWT_RS01725 (WP_038103888.1, 471 aa)
  pyruvate + ATP = phosphoenolpyruvate + ADP + H(+)
Not found in this genome: Glk (COG0837), Hxk (COG5026), OxdD (COG2140), PfkA (COG0205), Pfk2 (COG4809), Fba (COG0191), Fba1 (COG3588), FbaB (COG1830), GpmI (COG0696), ApgM (COG3635)

Pathway or system: Glycolysis.
